Pathway: SNARE interactions in vesicular transport - Carex rostrata (bottle sedge)
KEGG pathway crot04130
Organism: Carex rostrata (bottle sedge) (Eukaryotes > Plants > Monocots > Sedge family)
Derived from the reference map by orthology, which does not show that the pathway is active here.
Only part of this genome's gene assignments is listed here.
Class: Genetic Information Processing > Folding, sorting and degradation

## Interactions and regulation (reference wiring, genes placed by orthology)
Key: -> activation, -| inhibition, => induced expression, =| repressed expression, --- binding, -+- dissociation, ..> indirect effect, -/- lost interaction, ... state change.
144576314 [BET1] -> the complex of SEC22 + SYP32

## Genes
144567246: syntaxin 16 [K08489]
SYP32 (144572212): syntaxin 5 [K08490]
GOS11 (144546330): Golgi SNAP receptor complex member 1 [K08495]
144576314: blocked early in transport 1 [K08504]
SYP71 (144562830): syntaxin of plants SYP7 [K08506]
144575509: synaptobrevin homolog YKT6 [K08516]
SEC22 (144569304): vesicle transport protein SEC22 [K08517]
